7,8-dihydroneopterin triphosphate biosynthesis in Candidatus Nitrosarchaeum limnium BG20

Class: Cofactor biosynthesis. Proteins placed by automatic annotation (unreviewed entries).

Sub-pathway: 7,8-dihydroneopterin triphosphate from GTP
Step 1 of 1: GTP cyclohydrolase I (EC 3.5.4.16). Genes: folE (BG20_I0286, S2E4I5)
  GTP + H2O = 7,8-dihydroneopterin 3'-triphosphate + formate + H(+) [RHEA:17473]
